A KEGG organism pathway
Organism: Telmatherina bonti
Projected from a reference pathway through KEGG orthologs, so not all of it need apply to this organism.
Only part of this genome's gene assignments is listed here.

Reactions
  Deamino-NAD+ => NAD+. ATP + Deamino-NAD+ + L-Glutamine + H2O <=> AMP + Diphosphate + NAD+ + L-Glutamate (R00257, EC 6.3.5.1). Catalysed by NAD+ synthase (glutamine-hydrolysing): nadsyn1 (306758079).
  Nicotinate D-ribonucleotide => Nicotinate D-ribonucleoside. Nicotinate D-ribonucleotide + H2O <=> Nicotinate D-ribonucleoside + Orthophosphate (R03346, EC 3.1.3.5). Catalysed by 5'-nucleotidase: nt5c2a (306762493), LOC306767050 (306767050), nt5c2l1 (306768023), nt5c1aa (306770035), nt5m (306771350), nt5c2b (306772073), LOC306772323 (306772323).
  Deamino-NAD+ => Nicotinate D-ribonucleotide. Deamino-NAD+ + H2O <=> AMP + Nicotinate D-ribonucleotide (R03004, EC 3.6.1.22, 3.6.1.9). Catalysed by ectonucleotide pyrophosphatase/phosphodiesterase family member 1/3: LOC306769827 (306769827); NAD+ diphosphatase: nudt12 (306763810), nudt13 (306771219).
  1-Methylnicotinamide => N1-Methyl-4-pyridone-5-carboxamide. 1-Methylnicotinamide + Oxygen + H2O <=> N1-Methyl-4-pyridone-5-carboxamide + Hydrogen peroxide + H+ (R04085, EC 1.2.3.1). Catalysed by aldehyde oxidase: aox6 (306773927).
  1-Methylnicotinamide => N1-Methyl-2-pyridone-5-carboxamide. 1-Methylnicotinamide + Oxygen + H2O <=> N1-Methyl-2-pyridone-5-carboxamide + Hydrogen peroxide + H+ (R08408, EC 1.2.3.1). Catalysed by aldehyde oxidase: aox6.
  NAD+ => Nicotinamide D-ribonucleotide. NAD+ + H2O <=> AMP + Nicotinamide D-ribonucleotide (R00103, EC 3.6.1.22, 3.6.1.9). Catalysed by ectonucleotide pyrophosphatase/phosphodiesterase family member 1/3: LOC306769827; NAD+ diphosphatase: nudt12, nudt13.
  NAD+ => Nicotinamide. NAD+ + Histone N6-acetyl-L-lysine + H2O <=> Nicotinamide + Histone-L-lysine + O-Acetyl-ADP-ribose + H+ (R10633, EC 2.3.1.286). Catalysed by NAD-dependent protein deacetylase sirtuin 3: sirt3 (306760035); NAD-dependent protein deacetylase sirtuin 5: LOC306758363 (306758363), sirt5 (306759313).
  NAD+ => Nicotinamide. NAD+ + Protein N6-acetyl-L-lysine + H2O <=> Nicotinamide + Protein lysine + O-Acetyl-ADP-ribose + H+ (R10634, EC 2.3.1.286). Catalysed by NAD-dependent protein deacetylase sirtuin 3: sirt3; NAD-dependent protein deacetylase sirtuin 5: LOC306758363, sirt5.
  NAD+ <=> NADP+. NADPH + NAD+ + H+ <=> NADP+ + NADH + H+ (R13176, EC 7.1.1.1). Catalysed by proton-translocating NAD(P)+ transhydrogenase: nnt2 (306756531), nnt (306768460).
  Nicotinamide D-ribonucleotide => Nicotinamide-beta-riboside. Nicotinamide D-ribonucleotide + H2O <=> Nicotinamide-beta-riboside + Orthophosphate (R02323, EC 3.1.3.5). Catalysed by 5'-nucleotidase: nt5c2a, LOC306767050, nt5c2l1, nt5c1aa, nt5m, nt5c2b, LOC306772323.

This pathway is Nicotinate and nicotinamide metabolism - Telmatherina bonti.
KEGG pathway tbt00760
Class: Metabolism > Metabolism of cofactors and vitamins

Modules complete in this genome
  NAD biosynthesis, tryptophan => quinolinate => NAD (M00912)
